One subsystem of 2666100.4 (emmamglass/Bacterial_Pathogens_GENRE_Database), a genome-scale metabolic model of Neisseria brasiliensis: 23 reactions and 21 genes.
The model file names no subsystems; reactions are grouped by the subsystem or pathway that their identifiers have in BiGG, VMH, KEGG or MetaCyc, so a group may be only a fragment of its pathway.
The model names genes by KEGG entries, such as nbl:GJV52_02035. These are probably homologs, not this organism's own genes.

reaction | equation | compartment | EC | gene rule | PMID
4-hydroxy-3-polyprenylbenzoate carboxy-lyase | CO2 + 2-Polyprenylphenol ⇌ H+ + 4-Hydroxy-3-polyprenylbenzoate | cytosol | 4.1.1.- | nbl:GJV52_02035 or nbl:GJV52_04440 | -
Polyisopentenylpyrolinate:4-hydroxybenzoate nonaprenyltransferase | Polyprenyl diphosphate + 4-Hydroxybenzoate ⇌ PPi + H+ + 4-Hydroxy-3-polyprenylbenzoate | cytosol | 2.5.1.-, 2.5.1.39 | nbl:GJV52_00045 | -
rxn03394 | NADPH + O2 + H+ + 2-Octaprenylphenol → 2-Octaprenyl-6-hydroxyphenol + H2O + NADP | cytosol | 1.14.13.- | nbl:GJV52_07705 or nbl:GJV52_12025 | -
S-Adenosyl-L-Methionine:3-(All-Trans-Octaprenyl)Benzene-1,2-Diol 2-O-Methyltransferase | S-Adenosyl-L-methionine + 2-Octaprenyl-6-hydroxyphenol ⇌ 2-Octaprenyl-6-methoxyphenol + S-Adenosyl-homocysteine + H+ | cytosol | 2.1.1.222 | nbl:GJV52_04460 or ccn:H924_05950 | -
R05614 | 2-Octaprenyl-3-methyl-5-hydroxy-6-methoxy-1,4-benzoquinone + S-Adenosyl-L-methionine ⇌ Ubiquinone-8 + S-Adenosyl-homocysteine + 3 H+ | cytosol | 2.1.1.64 | nbl:GJV52_04460 or ccn:H924_05950 | -
S-Adenosyl-L-Methionine:3-Polyprenylcatechol 1-O-Methyltransferase; | S-Adenosyl-L-methionine + 3-Polyprenylcatechol ⇌ 2-Polyprenyl-6-methoxyphenol + S-Adenosyl-homocysteine + H+ | cytosol | 2.1.1.-, 2.1.1.222 | nbl:GJV52_04460 or ccn:H924_05950 | -
R08781 | 2-Polyprenyl-3-methyl-5-hydroxy-6-methoxy-1,4-benzoquinone + S-Adenosyl-L-methionine ⇌ S-Adenosyl-homocysteine + Q | cytosol | 2.1.1.114, 2.1.1.64 | nbl:GJV52_04460 or ccn:H924_05950 | -
R08774 | 2-Polyprenyl-6-methoxy-1,4-benzoquinone + S-Adenosyl-L-methionine ⇌ 2-Polyprenyl-3-methyl-6-methoxy-1,4-benzoquinone + S-Adenosyl-homocysteine + H+ | cytosol | 2.1.1.201 | scw:TU94_03795 or nbl:GJV52_12195 | -
S-Adenosyl-L-Methione:Demethylmenaquinone Methyltransferase | 2dmmq7 + S-Adenosyl-L-methionine ⇌ S-Adenosyl-homocysteine + H+ + mql7 | cytosol | 2.1.1.163 | scw:TU94_03795 or nbl:GJV52_12195 | -
S-adenosyl-L-methione:demethylmenaquinol methyltransferase | Demethylmenaquinol + S-Adenosyl-L-methionine ⇌ S-Adenosyl-homocysteine + H+ + Menaquinol | cytosol | 2.1.1.163 | scw:TU94_03795 or nbl:GJV52_12195 | -
Nadh:Menaquinone Oxidoreductase | mql7 + NADH + H+ ⇌ Menaquinol + NAD | cytosol | 1.6.5.2 | esj:SJ05684_b55300 or nbl:GJV52_08035 or dat:HRM2_16600 | -
2-polyprenylphenol,NADPH:oxygen oxidoreductase (6-hydroxylating) | NADPH + O2 + H+ + 2-Polyprenylphenol ⇌ 3-Polyprenylcatechol + H2O + NADP | cytosol | - | nbl:GJV52_07705 or nbl:GJV52_12025 | -
Menf | Chorismate ⇌ Isochorismate | cytosol | 5.4.4.2, 5.4.99.6 | obt:OPIT5_19020 | -
1,4-dihydroxy-2-naphthoyl-CoA hydrolase | 1,4-Dihydroxy-2-naphthoyl-CoA + H2O → 1-4-Dihydroxy-2-naphthoate + CoA + H+ | cytosol | 3.1.2.28 | slac:SKTS_11380 | -
rxn04673 | Phytyl diphosphate + 1-4-Dihydroxy-2-naphthoate → Demethylphylloquinone + CO2 + PPi + 2 H+ | cytosol | 2.5.1.- | nbl:GJV52_04735 | -
rxn04674 | Demethylphylloquinone + S-Adenosyl-L-methionine → S-Adenosyl-homocysteine + H+ + Vitamin K1 | cytosol | 2.1.1.163 | scw:TU94_03795 or nbl:GJV52_12195 | -
Nadh:Phylloquinone Oxidoreductase | Vitamin K1 + AH2 ⇌ Phytonadiol + A | cytosol | 1.6.5.2 | esj:SJ05684_b55300 or nbl:GJV52_08035 or dat:HRM2_16600 | -
Tyrosine Transaminase | 2-Oxoglutarate + L-Tyrosine ⇌ p-hydroxyphenylpyruvate + L-Glutamate | cytosol | 2.6.1.1, 2.6.1.5, 2.6.1.57 | nbl:GJV52_01845 or nbl:GJV52_08845 or nbl:GJV52_01770 | -
4-Hydroxyphenylpyruvate-Dioxygenase-Rxn.E | O2 + p-hydroxyphenylpyruvate → Homogentisate + CO2 | cytosol | 1.13.11.27 | nbl:GJV52_09170 | -
chorismate pyruvate-lyase (4-hydroxybenzoate-forming) | Chorismate → Pyruvate + 4-Hydroxybenzoate | cytosol | 4.1.3.40 | nbl:GJV52_02845 | -
All-Trans-Octaprenyl-Diphosphate:4-Hydroxybenzoate 3-Octaprenyltransferase | 4-Hydroxybenzoate + Farnesylfarnesylgeraniol → PPi + H+ + 3-Octaprenyl-4-hydroxybenzoate | cytosol | 2.5.1.-, 2.5.1.39 | nbl:GJV52_00045 | -
rxn03397_c | 2-Octaprenyl-6-methoxy-1,4-benzoquinone + S-Adenosyl-L-methionine → 2-Octaprenyl-3-methyl-6-methoxy-1,4-benzoquinone + S-Adenosyl-homocysteine + H+ | cytosol | 2.1.1.201 | scw:TU94_03795 or nbl:GJV52_12195 | -
4-Hydroxybenzoyl-CoA hydrolase | 4-Hydroxybenzoyl-CoA + H2O → CoA + H+ + 4-Hydroxybenzoate | cytosol | 3.1.2.23 | csa:Csal_1849 | -

Subsystem: Ubiquinone and other terpenoid-quinone biosynthesis